Galactose metabolism in Streptomyces broussonetiae

Class: Carbohydrate metabolism. Proteins placed by automatic annotation (unreviewed entries).

Member: galactokinase (EC 2.7.1.6). Genes: galK (GQF42_19445, A0A6I6NNW7)
  alpha-D-galactose + ATP = alpha-D-galactose 1-phosphate + ADP + H(+) [RHEA:13553]
Member: UDP-glucose--hexose-1-phosphate uridylyltransferase (EC 2.7.7.12). Genes: galT (GQF42_19455, A0A6I6N3F2)
  alpha-D-galactose 1-phosphate + UDP-alpha-D-glucose = alpha-D-glucose 1-phosphate + UDP-alpha-D-galactose [RHEA:13989]
Member: UDP-glucose 4-epimerase (EC 5.1.3.2). Genes: galE (GQF42_19450, A0A6I6MWS4), galE (GQF42_18580, A0A6I6N3S6), galE (GQF42_37570, A0A6I6N5T6)
  UDP-alpha-D-glucose = UDP-alpha-D-galactose [RHEA:22168]
